Organism: Anaerococcus tetradius. Proteins placed by automatic annotation (unreviewed entries).

Sub-pathway: carbamoyl phosphate from L-arginine
Step 1 of 2: arginine deiminase (EC 3.5.3.6). Genes: arcA (HMPREF3200_01644, A0A133KAV5)
  L-arginine + H2O = L-citrulline + NH4(+) [RHEA:19597]

Pathway: L-arginine degradation via ADI pathway (amino-acid degradation) in Anaerococcus tetradius.
